Pathway: Bacterial invasion of epithelial cells - Dipodomys ordii (Ord's kangaroo rat)
KEGG pathway dord05100
Organism: Dipodomys ordii (Ord's kangaroo rat) (Eukaryotes > Animals > Mammals > Rodents)
Derived from the reference map by orthology, which does not show that the pathway is active here.
Class: Human Diseases > Infectious disease: bacterial

Many pathogenic bacteria can invade phagocytic and non-phagocytic cells and colonize them intracellularly, then become disseminated to other cells. Invasive bacteria induce their own uptake by non-phagocytic host cells (e.g. epithelial cells) using two mechanisms referred to as zipper model and trigger model. Listeria, Staphylococcus, Streptococcus, and Yersinia are examples of bacteria that enter using the zipper model. These bacteria express proteins on their surfaces that interact with cellular receptors, initiating signalling cascades that result in close apposition of the cellular membrane around the entering bacteria. Shigella and Salmonella are the examples of bacteria entering cells using the trigger model. These bacteria use type III secretion systems to inject protein effectors that interact with the actin cytoskeleton.

Interactions and regulation (reference wiring, genes placed by orthology)
  Key: -> activation, -| inhibition, => induced expression, =| repressed expression, --- binding, -+- dissociation, ..> indirect effect, -/- lost interaction, ... state change.
  Arhgap10 -> Actb/Actg1
  Cbl ubiquitinates Met
  Met phosphorylates Gab1
  Gab1 -> Pik3r1 group (Pik3r1, Pik3r3, Pik3cd, Pik3cb, Pik3ca, 106000559 [PIK3CA_B_D]); Crk/Crkl
  Pik3r1 group -> Cdc42
  Cdc42 -> Wasl
  Wasl -> Actr2 group (Actr2, Actr3b, Actr3, Arpc5, Arpc5l, Arpc4, Arpc3, Arpc1b, Arpc1a, Arpc2, 105997620 [ARPC2])
  Actr2 group -> Actb/Actg1
  Crk/Crkl -> Dock1
  Dock1 -> Rac1
  Rac1 -> Wasf1/Wasf2
  Wasf1/Wasf2 -> Actr2 group
  Src -> Hcls1/Cttn; Ptk2
  Hcls1/Cttn -> Dnm3/Dnm1/Dnm2
  Ptk2 -> Bcar1
  Bcar1 phosphorylates Pxn
  Pxn -> Actb/Actg1
  Fn1 -> Itga5/Itgb1
  Itga5/Itgb1 -> Ilk
  Ilk phosphorylates Pxn
  Arhgef26 -> Rhog
  Rhog -> Elmo1/Elmo2/Elmo3
  Elmo1/Elmo2/Elmo3 -> Dock1
  Rhoa -> Actb/Actg1
  Vcl -> Actb/Actg1

Genes
  Pik3cd (105999080): phosphatidylinositol 4,5-bisphosphate 3-kinase catalytic subunit delta isoform isoform X1 [K00922; EC 2.7.1.153]
  Pik3cb (105999614): phosphatidylinositol 4,5-bisphosphate 3-kinase catalytic subunit beta isoform [K00922; EC 2.7.1.153]
  106000559: phosphatidylinositol 4,5-bisphosphate 3-kinase catalytic subunit delta isoform-like isoform X1 [K00922; EC 2.7.1.153]
  Pik3ca (106001473): phosphatidylinositol 4,5-bisphosphate 3-kinase catalytic subunit alpha isoform isoform X1 [K00922; EC 2.7.1.153]
  Dnm3 (105985148): dynamin-3 [K01528; EC 3.6.5.5]
  Dnm1 (105989339): dynamin-1 isoform X1 [K01528; EC 3.6.5.5]
  Pik3r1 (105985370): phosphatidylinositol 3-kinase regulatory subunit alpha isoform X1 [K02649]
  Pik3r3 (105986178): phosphatidylinositol 3-kinase regulatory subunit gamma [K02649]
  Rac1 (105990882): ras-related C3 botulinum toxin substrate 1 [K04392]
  Cdc42 (105997928): cell division control protein 42 homolog [K04393]
  Crk (105985676): adapter molecule crk [K04438]
  Crkl (105997164): crk-like protein [K04438]
  Rhoa (105994567): transforming protein RhoA [K04513]
  Clta (105993401): clathrin light chain A [K04644]
  Cltb (105985432): clathrin light chain B [K04645]
  Cltc (105983444): clathrin heavy chain [K04646]
  Cbl (105980619): E3 ubiquitin-protein ligase CBL [K04707; EC 2.3.2.27]
  Met (105988408): hepatocyte growth factor receptor [K05099; EC 2.7.10.1]
  Cdh1 (105982885): cadherin 1, type 1, E-cadherin [K05689]
  Ctnna3 (105986268): catenin alpha [K05691]
  Ctnna1 (105988712): catenin alpha [K05691]
  Ctnna2 (105997398): catenin alpha [K05691]
  Actb (105990935): actin, cytoplasmic 1 [K05692]
  Actg1 (105998427): actin, cytoplasmic 2 [K05692]
  Vcl (105992664): vinculin isoform X1 [K05700]
  Src (105981781): proto-oncogene tyrosine-protein kinase Src [K05704; EC 2.7.10.2]
  Fn1 (105986628): fibronectin [K05717]
  Itgb1 (105980489): integrin beta-1 [K05719]
  Ptk2 (105992308): focal adhesion kinase 1 [K05725; EC 2.7.10.2]
  Bcar1 (105983092): breast cancer anti-estrogen resistance 1 [K05726]
  Wasf2 (105999304): WAS protein family, member 2 [K05748]
  Wasf1 (105990083): WAS protein family, member 1 [K05753]
  Arpc5 (105985264): actin related protein 2/3 complex, subunit 5 [K05754]
  Arpc5l (105989391): actin related protein 2/3 complex, subunit 5 [K05754]
  Arpc4 (105981358): actin related protein 2/3 complex, subunit 4 [K05755]
  Arpc3 (105990716): actin related protein 2/3 complex, subunit 3 [K05756]
  Arpc1b (105990967): actin related protein 2/3 complex, subunit 1A/1B [K05757]
  Arpc1a (105990985): actin related protein 2/3 complex, subunit 1A/1B [K05757]
  Arpc2 (105987036): actin related protein 2/3 complex, subunit 2 [K05758]
  105997620: actin related protein 2/3 complex, subunit 2 [K05758]
  Pxn (105984286): paxillin [K05760]
  Hcls1 (105987946): cortactin [K06106]
  Cttn (105989232): cortactin [K06106]
  Ilk (106000378): integrin-linked protein kinase isoform X1 [K06272; EC 2.7.11.1]
  Cav1 (105988416): caveolin 1 [K06278]
  Shc1 (105984949): SHC-transforming protein 1 isoform X1 [K06279]
  Itga5 (105997953): integrin alpha-5 [K06484]
  Rhog (105984051): Ras homolog gene family, member G [K07863]
  Gab1 (105995676): GRB2-associated-binding protein 1 [K09593]
  Elmo1 (106000819): engulfment and cell motility protein 1 [K12366]
  Cav2 (105988350): caveolin 2 [K12958]
  Cav3 (105981322): caveolin 3 [K12959]
  Dock1 (105989761): dedicator of cytokinesis protein 1 [K13708]
  Mad2l2 (105999762): mitotic spindle assembly checkpoint protein MAD2B [K13728]
  Arhgap10 (105995670): Rho GTPase-activating protein 10 [K13736]
  Septin1 (105982216): septin 1 [K13737]
  Cd2ap (105987720): CD2-associated protein [K13738]
  Arhgef26 (105985538): Rho guanine nucleotide exchange factor 26 [K13744]
  Septin12 (105982016): septin-12 isoform X1 [K16938]
  Septin3 (105991975): neuronal-specific septin-3 [K16938]
  Septin9 (106003141): septin-9 isoform X1 [K16938]
  Septin6 (105988254): septin-6 isoform X1 [K16939]
  Septin11 (105988560): septin-11 isoform X1 [K16939]
  Septin8 (105996788): septin-8 isoform X1 [K16939]
  Septin2 (105998841): septin-2 [K16942]
  Actr2 (105990199): actin-related protein 2 [K17260]
  Shc2 (105990314): SHC-transforming protein 2 [K17447]
  Shc3 (105990929): SHC-transforming protein 3 [K17448]
  Shc4 (105980977): SHC-transforming protein 4 [K17449]
  Actr3b (105993880): actin-related protein 3 [K18584]
  Actr3 (105996631): actin-related protein 3 [K18584]
  Elmo2 (105981718): engulfment and cell motility protein 2 [K18985]
  Elmo3 (105983097): engulfment and cell motility protein 3 [K19241]
  Dnm2 (105999105): dynamin-2 isoform X1 [K23484; EC 3.6.5.5]
  Wasl (105988392): neural Wiskott-Aldrich syndrome protein [K23612]
